# MYB73 targets

Organism: Arabidopsis thaliana
Source: PlantRegMap
Method: promoter motif matches that lie in conserved elements or pass the FunTFBS conservation filter

Targets with a functional binding site (FunTFBS) (6):
AT1G05170, AT2G03350, AT3G21490, AT4G26820, AT5G06380, AT5G66430

Targets with a motif in a conserved element (44):
ABCB25, AT1G05860, AT1G14020, AT1G19330, AT1G27530, AT1G32690, AT1G64590, AT1G70209, AT1G70220, AT2G23755, AT2G41250, AT3G06150, AT3G06160, AT3G24230, AT3G27410, AT3G28220, AT3G47080, AT3G50685, AT3G60680, AT4G11800, AT4G21060, AT4G32330, AT5G04700, AT5G25010, AT5G40640,
AT5G45760, AT5G54400, AT5G60720, AT5G60730, CYCD1;1, CYP79C2, DAU2, ENDO3, EXPB2, FLA15, HIPL2, IDH-IV, MAPKKK19, NAC075, POM1, SKIP6, TET4, UBP7, WOX14

Transcription factor gene: AT4G37260
Family: MYB
Product: myb domain protein 73
